augustus_masked-scaffold03258-abinit-gene-0.4 targets (part 3 of 3)
Castanea mollissima, PlantRegMap

Genes with the motif in their promoter, continued:
maker-scaffold02437-snap-gene-0.46, maker-scaffold03772-snap-gene-0.18, g24131, maker-scaffold10054-snap-gene-0.9, g3708, maker-scaffold00476-snap-gene-0.43, g47994, g17995, g14185, g17266, g10457, g35219, snap_masked-scaffold31522-abinit-gene-0.6, g79797, g21404, maker-scaffold00832-snap-gene-0.68, g29949, g44683, g73398, g80045, g24085, g75723, g17136, g45481, maker-scaffold00768-augustus-gene-0.39,
g51456, g51837, g73234, g37414, g20884, maker-scaffold01856-augustus-gene-0.26, maker-scaffold04077-snap-gene-0.6, maker-scaffold01025-snap-gene-0.36, g59109, g46543, g14770, g77196, maker-scaffold15889-augustus-gene-0.3, maker-scaffold08602-augustus-gene-0.9, g70344, g37534, g21483, maker-scaffold01594-augustus-gene-0.20, augustus_masked-scaffold03405-abinit-gene-0.3, g7016, g43029, g11698, g33523, g45080, g47463,
g39629, g68978, augustus_masked-scaffold27127-abinit-gene-0.0, g79234, g4071, g74109, maker-scaffold01610-augustus-gene-0.39, g11304, g57009, g16935, maker-scaffold02256-snap-gene-0.33, maker-scaffold05312-augustus-gene-0.11, maker-scaffold00530-snap-gene-0.33, g74463, g80139, g69817, g66657, g61325, g32631, g74083, maker-scaffold02477-augustus-gene-0.17, augustus_masked-scaffold06931-abinit-gene-0.2, g29738, maker-scaffold01397-augustus-gene-0.41, augustus_masked-scaffold05569-abinit-gene-0.0,
g49780, g73659, g7632, g74571, g46232, g51344, g52593, g62860, g3384, g21028, augustus_masked-scaffold24140-abinit-gene-0.0, g75059, g16896, g37467, g41851, g60858, g20832, g6748, augustus_masked-scaffold21879-abinit-gene-0.0, g29633, g71508, g22574, g18492, g77044, g23696,
g34134, g77205, g55908, maker-scaffold07209-snap-gene-0.11, g2479, g49018, g75701, g48619, g58589, g44727, g73235, maker-scaffold11605-snap-gene-0.13, g72526, g68483, g65096, g21206, maker-scaffold13289-snap-gene-0.6, g78733, g67769, g27283, g11717, maker-scaffold09228-snap-gene-0.11, g24078, maker-scaffold02243-augustus-gene-0.31, maker-scaffold10184-snap-gene-0.10,
augustus_masked-scaffold02309-abinit-gene-0.12, g7551, snap_masked-scaffold25627-abinit-gene-0.1, g25209, g8695, g28637, g15955, g32562, g65322, g25900, g40922, g49253, maker-scaffold03375-snap-gene-0.17, g64365, maker-scaffold03361-augustus-gene-0.16, g65755, augustus_masked-scaffold26478-abinit-gene-0.2, g70974, g42350, g11349, g64864, g63042, g76926, g57615, g80117,
g66632, g65931, g60293, g4093, g36172, g42335, g43507, g6349, g71526, g49154, g21553, g57667, g41700, g64838, g43039, g25887, g40524, g45768, g70177, g51107, g16055, g49584, maker-scaffold02334-snap-gene-0.22, g57015, g50842,
g69074, g6120, g33959, g69489, g79742, g11614, maker-scaffold04794-snap-gene-0.16, maker-scaffold04898-augustus-gene-0.14, g46654, g56756, g77738, g46733, g8266, g26145, g64493, g71444, g67442, g23128, g78773, g20837, g77683, augustus_masked-scaffold01239-abinit-gene-0.4, maker-scaffold00257-snap-gene-0.44, g7507, augustus_masked-scaffold09596-abinit-gene-0.4,
g14540, g73000, g45825, maker-scaffold08073-snap-gene-0.17, g8803, g27613, augustus_masked-scaffold24624-abinit-gene-0.0, g67400, g68768, g49635, maker-scaffold00770-snap-gene-0.47, g50873, g39966, g36986, augustus_masked-scaffold12364-abinit-gene-0.4, g34550, g80080, g18721, g67604, g48404, g70439, g35573, g63402, augustus_masked-scaffold40753-abinit-gene-0.0, g74500,
g68646, g63154, maker-scaffold15230-snap-gene-0.5, maker-scaffold04470-augustus-gene-0.20, maker-scaffold33764-augustus-gene-0.5, snap_masked-scaffold03433-abinit-gene-0.14, g33906, g56666, g79355, maker-scaffold06432-augustus-gene-0.15, g36962, maker-scaffold00668-snap-gene-0.46, g51057, g11014, g31938, augustus_masked-scaffold20855-abinit-gene-0.0, g8198, g12849, g12213, maker-scaffold00467-snap-gene-0.37, g18493, g61827, g27223, g59230, maker-scaffold04456-augustus-gene-0.10,
g73155, maker-scaffold02530-snap-gene-0.34, maker-scaffold00476-augustus-gene-0.38, g28422, g69144, maker-scaffold01457-augustus-gene-0.38, augustus_masked-scaffold38799-abinit-gene-0.0, g6334, g68184, g20982, g77885, g691, g77338, maker-scaffold11280-snap-gene-0.7, augustus_masked-scaffold03363-abinit-gene-0.1, g79950, g73807, g13267, g51171, snap_masked-scaffold00222-abinit-gene-1.19, g61753, g59868, g41614, g67270, g78920,
g20313, g60635, maker-scaffold05996-augustus-gene-0.4, g42975, g6541, g46242, g7319, g37326, g37592, g29279, g64147, maker-scaffold11711-snap-gene-0.9, g8194, g44793, g20493, g41895, augustus_masked-scaffold02459-abinit-gene-0.7, g79581, g44021, g59920, g68438, g30372, g25977, g6101, g78988,
g79354, g59699, g64383, g67741, maker-scaffold00933-augustus-gene-0.38, g29052, g76852, g57519, maker-scaffold04550-snap-gene-0.21, g23553, maker-scaffold03443-augustus-gene-0.17, augustus_masked-scaffold03435-abinit-gene-0.2, g71579, g12192, maker-scaffold07079-augustus-gene-0.26, g37027, maker-scaffold08779-snap-gene-0.12, maker-scaffold01425-snap-gene-0.54, g73043, g32869, g33773, maker-scaffold08654-snap-gene-0.8, g47595, g78413, g58755,
g4029, g74371, g44564, g33356, g68626, g3576, g79262, g64148, maker-scaffold01418-augustus-gene-0.31, snap_masked-scaffold01735-abinit-gene-0.23, maker-scaffold02529-snap-gene-0.26, g73167, g77515, g29442, g76989, maker-scaffold01943-augustus-gene-0.30, g28682, snap_masked-scaffold35224-abinit-gene-0.2, g78327, g14915, g31465, g6890, g42542, g8264, maker-scaffold04676-augustus-gene-0.13,
maker-scaffold16552-augustus-gene-0.2, maker-scaffold20114-augustus-gene-0.2, maker-scaffold17662-augustus-gene-0.3, maker-scaffold40727-augustus-gene-0.2, g12475, maker-scaffold28088-snap-gene-0.10, g47751, g53924, augustus_masked-scaffold35028-abinit-gene-0.2, g57020, g26842, g74713, g64688, g71249, g36610, g1961, g6621, g75235, g37610, g51287, augustus_masked-scaffold02514-abinit-gene-0.3, augustus_masked-scaffold02678-abinit-gene-0.2, maker-scaffold00560-snap-gene-0.42, g69041, maker-scaffold26505-snap-gene-0.3,
augustus_masked-scaffold10047-abinit-gene-0.0, maker-scaffold24826-snap-gene-0.4, g46627, g73547, g54033, g33722, g69913, g61565, g65078, g28199, g13131, maker-scaffold12407-snap-gene-0.8, g10762, g24373, g70111, maker-scaffold06371-snap-gene-0.15, augustus_masked-scaffold03925-abinit-gene-0.3, g78102, g76249, g1757, maker-scaffold38903-augustus-gene-0.2, g18120, augustus_masked-scaffold09971-abinit-gene-0.2, maker-scaffold07351-snap-gene-0.18, g29231,
g71203, g51146, g62518, augustus_masked-scaffold38288-abinit-gene-0.0, g26182, g57564, g11979, g30467, g20391, g79543, g75390, g37240, g13248, g79091, g11771, g78582, g12732, augustus_masked-scaffold04783-abinit-gene-0.3, g20588, g10537, maker-scaffold12068-augustus-gene-0.10, maker-scaffold20972-snap-gene-0.11, g70923, maker-scaffold04497-snap-gene-0.24, snap_masked-scaffold25243-abinit-gene-0.2,
g57265, g67159, g30989, maker-scaffold13694-augustus-gene-0.2, g71886, g34397, maker-scaffold15481-augustus-gene-0.8, g12082, maker-scaffold16935-snap-gene-0.3, g45742, g14977, augustus_masked-scaffold01118-abinit-gene-0.8, maker-scaffold15525-augustus-gene-0.5, snap_masked-scaffold01592-abinit-gene-0.29, snap_masked-scaffold00102-abinit-gene-0.7, g28371, g5986, g15956, g13228, g79263, g19231, g79306, g23067, g29626, maker-scaffold00163-augustus-gene-1.30,
g32195, g78063, g78076, g77388, g56721, g19442, g68113, g26497, g18434, maker-scaffold01126-snap-gene-0.35, g36079, g78824, g36779, g51099, g38024, g33209, g43723, g44108, maker-scaffold03099-snap-gene-0.26, g79320, augustus_masked-scaffold06955-abinit-gene-0.0, g25484, maker-scaffold10102-snap-gene-0.9, maker-scaffold28923-augustus-gene-0.5, g48257,
maker-scaffold06991-snap-gene-0.13, g22343, augustus_masked-scaffold00671-abinit-gene-0.5, g41327, g24278, snap_masked-scaffold02329-abinit-gene-0.10, g68766, g48926, g80227, g46455, g36560, g49010, maker-scaffold10360-snap-gene-0.13, maker-scaffold24161-augustus-gene-0.4, g74101, g75632, g79301, g10177, maker-scaffold12512-augustus-gene-0.9, g65771, maker-scaffold03025-augustus-gene-0.15, g25608, g69576, g29864, g9433,
g36096, augustus_masked-scaffold04361-abinit-gene-0.1, g68736, g17623, g23162, g55685, g76794, g69306, maker-scaffold00396-augustus-gene-0.31, maker-scaffold02535-snap-gene-0.24, g18067, g50408, snap_masked-scaffold29725-abinit-gene-0.1, augustus_masked-scaffold04242-abinit-gene-0.0, g2775, maker-scaffold01262-augustus-gene-0.36, g79693, g41841, g18934, maker-scaffold00072-snap-gene-0.23, g20007, g8387, g2896, g65153, maker-scaffold02350-snap-gene-0.30,
augustus_masked-scaffold03716-abinit-gene-0.10, g69146, g30141, g73274, g5069, g47201, g73538, g20415, g5452, g69828, maker-scaffold00931-snap-gene-0.47, g25024, g79088, g2509, g68486, augustus_masked-scaffold10239-abinit-gene-0.2, g64905, maker-scaffold02336-snap-gene-0.32, g35063, g9789, g23123, snap_masked-scaffold01198-abinit-gene-0.20, g25954, maker-scaffold27364-augustus-gene-0.3, g79878,
maker-scaffold03709-augustus-gene-0.14, maker-scaffold03097-snap-gene-0.33, maker-scaffold04344-augustus-gene-0.9, g10141, g54085, g45400, g17202, g53605, g69856, snap_masked-scaffold01953-abinit-gene-0.15, maker-scaffold04020-augustus-gene-0.25, g59478, g64059, g30158, augustus_masked-scaffold13160-abinit-gene-0.0, g34834, g22137, g61437, g68291, g33150, g66352, g70418, g54294, g55087, g62654,
g11944, g6550, g30299, maker-scaffold00239-augustus-gene-0.40, maker-scaffold01077-augustus-gene-0.31, g7027, g78339, g43883, g69167, maker-scaffold06385-snap-gene-0.18, g32487, g71175, snap_masked-scaffold00661-abinit-gene-0.26, maker-scaffold01209-snap-gene-0.37, g35737, g12546, maker-scaffold06134-snap-gene-0.27, g74385, snap_masked-scaffold01327-abinit-gene-0.18, g70840, g31833, g19392, g64886, g11568, g4906,
g45421, g2849, g68152, g34201, snap_masked-scaffold39435-abinit-gene-0.2, g18600, maker-scaffold01982-augustus-gene-0.20, g39788, g3161, maker-scaffold01098-augustus-gene-0.31, g70441, g27271, g65422, g9945, maker-scaffold07918-snap-gene-0.10, g68351, g37309, g1781, g41916, g79795, g75866, g59963, g11388, g74071, g32116,
g78484, maker-scaffold00357-augustus-gene-0.38, g61049, g34947, maker-scaffold03320-snap-gene-0.17, maker-scaffold12299-augustus-gene-0.6, snap_masked-scaffold35274-abinit-gene-0.1, g38818, g25417, g70136, g75389, g35102, g72858, maker-scaffold09606-snap-gene-0.16, augustus_masked-scaffold03713-abinit-gene-0.3, g17913, g12954, maker-scaffold01496-augustus-gene-0.31, augustus_masked-scaffold08189-abinit-gene-0.1, g66473, maker-scaffold02332-snap-gene-0.37, g77760, g75044, snap_masked-scaffold39770-abinit-gene-0.5, g11928,
maker-scaffold04604-augustus-gene-0.20, maker-scaffold00256-augustus-gene-0.32, g76289, maker-scaffold03289-augustus-gene-0.33, g3729, augustus_masked-scaffold06745-abinit-gene-0.3, maker-scaffold03404-snap-gene-0.37, g59397, maker-scaffold02089-augustus-gene-0.40, g73278, g64694, g42361, g27398, g40147, g61374, augustus_masked-scaffold33156-abinit-gene-0.1, maker-scaffold02250-augustus-gene-0.20, g79245, g10349, g23030, snap_masked-scaffold02567-abinit-gene-0.20, g27638, maker-scaffold01727-augustus-gene-0.32, maker-scaffold18710-snap-gene-0.8, maker-scaffold00978-augustus-gene-0.43,
g63691, g42396, g23640, maker-scaffold30125-snap-gene-0.9, maker-scaffold08990-snap-gene-0.9, g79808, maker-scaffold09571-snap-gene-0.8, g4569, g65304, g17460, maker-scaffold00272-snap-gene-1.20, g71999, g48616, g45880, augustus_masked-scaffold15374-abinit-gene-0.0, maker-scaffold06380-snap-gene-0.9, maker-scaffold08222-augustus-gene-0.10, g19863, g58874, g35661, g48982, g45319, maker-scaffold01186-snap-gene-0.47, g36181, g62985,
g48746, augustus_masked-scaffold00589-abinit-gene-0.13, g2354, g24631, g73672, g544, g6109, g18048, g62270, g33223, snap_masked-scaffold00077-abinit-gene-1.19, g67828, maker-scaffold03504-augustus-gene-0.28, maker-scaffold01663-augustus-gene-0.33, g67880, g78820, g76278, g65971, g41334, g79877, g74413, maker-scaffold28107-snap-gene-0.3, g55915, maker-scaffold08156-augustus-gene-0.10, g40245,
g57873, g68226, snap_masked-scaffold36972-abinit-gene-0.1, g58111, g41336, g12942, g74818, g21370, g16978, augustus_masked-scaffold03939-abinit-gene-0.6, g1167, g26513, g78934, g18652, g74997, g77524, g73316, g79664, g74954, g53859, maker-scaffold00432-snap-gene-0.40, g57869, augustus_masked-scaffold00499-abinit-gene-1.5, maker-scaffold14619-snap-gene-0.8, g44020,
g29031, maker-scaffold13542-augustus-gene-0.4, snap_masked-scaffold36395-abinit-gene-0.5, g57854, g40660, g7283, g11778, g77577, augustus_masked-scaffold06487-abinit-gene-0.1, g4570, g2922, g18750, g43457, maker-scaffold10456-augustus-gene-0.12, g71708, g5805, g37406, g70497, g75049, g21724, g74795, maker-scaffold04209-snap-gene-0.19, maker-scaffold03827-augustus-gene-0.17, g60003, maker-scaffold00469-snap-gene-0.42,
augustus_masked-scaffold31066-abinit-gene-0.1, g446, g79737, maker-scaffold09299-snap-gene-0.12, g75827, maker-scaffold00859-augustus-gene-0.54, g53201, g38351, g34309, g77413, g37243, g49786, g10602, g60116, g32427, g4473, g66629, g71628, g879, augustus_masked-scaffold21587-abinit-gene-0.0, g12953, g53607, g2692, g35902, g58033,
g13380, g59735, augustus_masked-scaffold07254-abinit-gene-0.3, g68175, maker-scaffold12052-augustus-gene-0.5, g74078, g62235, g18367, g53565, g15064, g42032, g75399, g66205, g71307, g55802, g1616, maker-scaffold21657-augustus-gene-0.3, maker-scaffold04730-augustus-gene-0.13, g40427, maker-scaffold02616-augustus-gene-0.23, augustus_masked-scaffold30721-abinit-gene-0.1, maker-scaffold01452-augustus-gene-0.29, g41151, maker-scaffold04480-snap-gene-0.14, maker-scaffold07782-augustus-gene-0.11,
g30784, g24335, g45889, g61856, g77944, g14737, g8903, g17775, g11002, g77986, g57126, maker-scaffold04889-snap-gene-0.30, g37335, g45189, augustus_masked-scaffold37194-abinit-gene-0.1, maker-scaffold00681-snap-gene-0.21, g52419, g11298, augustus_masked-scaffold00930-abinit-gene-0.12, g42869, g49523, g74809, g72672, g78821, maker-scaffold03546-snap-gene-0.26,
g8501, augustus_masked-scaffold00133-abinit-gene-0.4, g61573, g67711, g45537, maker-scaffold04665-augustus-gene-0.12, g80273, augustus_masked-scaffold35028-abinit-gene-0.1, maker-scaffold04428-snap-gene-0.17, g62858, g70333, g41121, g54501, g45062, maker-scaffold09479-snap-gene-0.15, maker-scaffold08853-snap-gene-0.5, g71247, g61688, g77660, g20336, g15480, g3660, g33641, g50143, g23860,
g79588, g52125, g1017, maker-scaffold27676-snap-gene-0.3, g72546, g77107, g29511, g63321, g43274, g70901, g55366, augustus_masked-scaffold01982-abinit-gene-0.7, g8675, maker-scaffold00489-snap-gene-1.13, g80166, g80093, g56924, g19892, maker-scaffold02033-snap-gene-0.32, g77144, g75210, g69430, g40137, g5035, g79940,
snap_masked-scaffold28814-abinit-gene-0.7, g65809, augustus_masked-scaffold04011-abinit-gene-0.3, g47516, g74822, maker-scaffold18014-snap-gene-0.5, g76163, g56364, g18919, g61197, g64946, g9066, g78617, g75251, g51935, g76060, g27927, maker-scaffold00902-snap-gene-0.52, g70410, g38737, g16911, g54304, g9421, maker-scaffold00263-augustus-gene-0.31, g51023,
g37461, g63592, g76897, g78514, g7417, g40054, g1591, g40422, maker-scaffold03056-snap-gene-0.15, g77368, maker-scaffold02009-augustus-gene-0.25, g56184, g63839, g48199, g13436, g75867, g25744, g78192, g62994, g58258, g80193, g19079, maker-scaffold00854-augustus-gene-0.40, augustus_masked-scaffold30808-abinit-gene-0.0, g20468,
g10274, maker-scaffold01858-snap-gene-0.31, maker-scaffold04373-snap-gene-0.15, g60173, augustus_masked-scaffold03775-abinit-gene-0.2, g35712, g73638, g33598, augustus_masked-scaffold00703-abinit-gene-0.1, g14410, maker-scaffold17120-snap-gene-0.4, g36579, g46187, g4582, g56067, g8040, g59829, g50229, g65881, g36744, g33159, g25351, g31814, g22639, g77700,
g74605, g72559, maker-scaffold36070-augustus-gene-0.6, maker-scaffold00871-snap-gene-0.36, g69085, g64854, g28825, g74815, g40816, g8709, g64731, g66835, g13652, g78823, snap_masked-scaffold10769-abinit-gene-0.5, augustus_masked-scaffold04320-abinit-gene-0.7, g72776, snap_masked-scaffold01585-abinit-gene-0.19, g61646, g6528, augustus_masked-scaffold06010-abinit-gene-0.0, maker-scaffold27840-snap-gene-0.3, g53123, augustus_masked-scaffold02098-abinit-gene-0.6, g63270,
g72221, g69066, g33072, g16152, g64304, g78296, g71638, g52457, g11354, g67058, snap_masked-scaffold31471-abinit-gene-0.1, maker-scaffold08841-augustus-gene-0.2, snap_masked-scaffold00136-abinit-gene-1.25, g65652, g71602, g102, g21138, maker-scaffold16879-snap-gene-0.4, g31881, g69767, g75526, maker-scaffold00054-augustus-gene-1.45, g76792, g38229, g38468,
g29984, g15208, g18743, g78643, augustus_masked-scaffold00192-abinit-gene-0.4, g63420, g53882, g71430, g35643, g38376, g33695, g47379, g36770, g59689, g8793, g55244, g77665, g47935, g17692, g19822, g67362, augustus_masked-scaffold00551-abinit-gene-0.3, g65966, g52975, g5866,
g6305, maker-scaffold03024-snap-gene-0.23, maker-scaffold02213-augustus-gene-0.26, snap_masked-scaffold03664-abinit-gene-0.17, g49098, maker-scaffold05612-snap-gene-0.12, g47873, g64112, g79152, g2491, g7199, g7066, g47742, g60997, g20326, g66750, g80185, g2951, g14443, snap_masked-scaffold11380-abinit-gene-0.3, g10008, g62938, augustus_masked-scaffold00485-abinit-gene-0.2, g67850, g32908,
g2587, g57007, g63338, maker-scaffold02498-snap-gene-0.25, augustus_masked-scaffold27167-abinit-gene-0.0, g58687, g41280, g68628, g26496, snap_masked-scaffold25394-abinit-gene-0.4, augustus_masked-scaffold14910-abinit-gene-0.1, maker-scaffold00938-augustus-gene-0.32, maker-scaffold02228-snap-gene-0.40, g22235, g8756, g17586, maker-scaffold00372-augustus-gene-1.14, g79176, g35158, maker-scaffold04558-augustus-gene-0.8, g21549, maker-scaffold07835-snap-gene-0.14, g29355, g14562, maker-scaffold00886-snap-gene-0.39,
g61238, snap_masked-scaffold00801-abinit-gene-0.35, maker-scaffold00798-augustus-gene-0.46, maker-scaffold11883-augustus-gene-0.10, g67624, maker-scaffold00361-augustus-gene-0.20, augustus_masked-scaffold38177-abinit-gene-0.0, g54460, g72180, g77231, g60786, g61546, maker-scaffold00824-augustus-gene-0.20, g70914, g76952, g74542, g885, g5371, g36177, augustus_masked-scaffold24985-abinit-gene-0.0, g67748, g15579, g9326, maker-scaffold05986-snap-gene-0.21, g54814,
g43326, g62435, g49900, g70496, g23363, g34006, g50237, g28001, maker-scaffold10677-snap-gene-0.9, g6539, g43630, g13538, g45098, g78367, g20388, g75502, augustus_masked-scaffold08885-abinit-gene-0.8, maker-scaffold04373-augustus-gene-0.14, g48212, maker-scaffold04746-snap-gene-0.22, maker-scaffold08960-augustus-gene-0.6, g72819, g63214, g20586, g60115,
g39434, g20183, g28394, g74848, maker-scaffold03178-augustus-gene-0.15, g77571, g80336, g24349, g10336, maker-scaffold05721-augustus-gene-0.23, g10961, g4655, snap_masked-scaffold01751-abinit-gene-0.10, g46142, g68157, maker-scaffold16570-snap-gene-0.7, g75731, g77253, g40403, g37148, g60413, g44635, g1301, g11977, g30411,
g45749, maker-scaffold01628-augustus-gene-0.26, maker-scaffold11793-augustus-gene-0.6, g75172, g79137, g50599, g41823, g75239, maker-scaffold02335-augustus-gene-0.25, g9595, g65159, augustus_masked-scaffold31718-abinit-gene-0.0, g36141, maker-scaffold06412-augustus-gene-0.14, g21438, g66304, maker-scaffold03007-snap-gene-0.23, g74339, maker-scaffold05735-augustus-gene-0.12, g42041, g68621, g26879, augustus_masked-scaffold06846-abinit-gene-0.0, augustus_masked-scaffold32015-abinit-gene-0.0, g61186,
g63062, g36958, g69645, snap_masked-scaffold41034-abinit-gene-0.3, g80232, augustus_masked-scaffold04913-abinit-gene-0.1, g33761, g38192, maker-scaffold00022-augustus-gene-1.36, augustus_masked-scaffold08235-abinit-gene-0.0, g21680, snap_masked-scaffold11763-abinit-gene-0.6, g75734, g74767, g28065, g2873, g36896, maker-scaffold11777-augustus-gene-0.6, maker-scaffold01637-augustus-gene-0.33, g6042, g75492, maker-scaffold18334-snap-gene-0.5, g29322, augustus_masked-scaffold00813-abinit-gene-0.13, maker-scaffold01768-snap-gene-0.39,
g64552, g55076, g79200, g8539, augustus_masked-scaffold08689-abinit-gene-0.0, g44343, g56253, g61042, g72496, g51290, snap_masked-scaffold03308-abinit-gene-0.21, g9215, augustus_masked-scaffold31025-abinit-gene-0.0, g80081, augustus_masked-scaffold05871-abinit-gene-0.2, g38880, g2250
